L-tryptophan degradation via kynurenine pathway in Ficedula albicollis

Class: Amino-acid degradation. Proteins placed by automatic annotation (unreviewed entries).

Sub-pathway: L-kynurenine from L-tryptophan
Step 1 of 2: tryptophan 2,3-dioxygenase (EC 1.13.11.11). Genes: TDO2 (A0A803V388)
  L-tryptophan + O2 = N-formyl-L-kynurenine [RHEA:24536]
